Pathway: Cysteine and methionine metabolism - Methanobacterium lacus
KEGG pathway mel00270
Organism: Methanobacterium lacus (Prokaryotes > Archaea > Methanobacteriota > Methanobacterium)
Derived from the reference map by orthology, which does not show that the pathway is active here.
Class: Metabolism > Amino acid metabolism

Cysteine and methionine are sulfur-containing amino acids. Cysteine is synthesized from serine through different pathways in different organism groups. In bacteria and plants, cysteine is converted from serine (via acetylserine) by transfer of hydrogen sulfide. In animals, methionine-derived homocysteine is used as sulfur source and its condensation product with serine (cystathionine) is converted to cysteine. Cysteine is metabolized to pyruvate in multiple routes. Methionine is an essential amino acid, which animals cannot synthesize. In bacteria and plants, methionine is synthesized from aspartate. S-Adenosylmethionine (SAM), synthesized from methionine and ATP, is a methyl group donor in many important transfer reactions including DNA methylation for regulation of gene expression. SAM may also be used to regenerate methionine in the methionine salvage pathway.

Cysteine biosynthesis, serine => cysteine (module M00021, complete in this genome):
1) L-Serine <=> O-Acetyl-L-serine. L-Serine + Acetyl-CoA <=> O-Acetyl-L-serine + CoA (R00586, EC 2.3.1.30). Catalysed by serine O-acetyltransferase: Metbo_1178.
2) O-Acetyl-L-serine + Hydrogen sulfide => L-Cysteine. O-Acetyl-L-serine + Hydrogen sulfide <=> L-Cysteine + Acetate (R00897, EC 2.5.1.47). Catalysed by cysteine synthase: Metbo_1179.

Methionine biosynthesis, aspartate => homoserine => methionine (module M00017, partly present):
1) L-Aspartate => 4-Phospho-L-aspartate. ATP + L-Aspartate <=> ADP + 4-Phospho-L-aspartate (R00480, EC 2.7.2.4). Catalysed by aspartate kinase: Metbo_1907.
2) 4-Phospho-L-aspartate => L-Aspartate 4-semialdehyde. L-Aspartate 4-semialdehyde + Orthophosphate + NADP+ <=> 4-Phospho-L-aspartate + NADPH + H+ (R02291, EC 1.2.1.11). Catalysed by aspartate-semialdehyde dehydrogenase: Metbo_1904.
3) L-Aspartate 4-semialdehyde <=> L-Homoserine. L-Homoserine + NAD+ <=> L-Aspartate 4-semialdehyde + NADH + H+ (R01773, EC 1.1.1.3). Catalysed by homoserine dehydrogenase: Metbo_0288, Metbo_1173. Alternatively: L-Homoserine + NADP+ <=> L-Aspartate 4-semialdehyde + NADPH + H+ (R01775, EC 1.1.1.3). Catalysed by homoserine dehydrogenase: Metbo_0288, Metbo_1173.
4) L-Homoserine <=> O-Succinyl-L-homoserine. Succinyl-CoA + L-Homoserine <=> CoA + O-Succinyl-L-homoserine (R01777, EC 2.3.1.46). Catalysed by homoserine O-acetyltransferase/O-succinyltransferase: Metbo_1213.
5) O-Succinyl-L-homoserine => L-Cystathionine. Reaction R03260. No gene is listed for this step.
6) From the product of step 3: L-Homoserine => O-Phospho-L-homoserine. Reaction R01771. No gene is listed for this step.
7) O-Phospho-L-homoserine => L-Cystathionine. Reaction R13363. No gene is listed for this step.
8) L-Cystathionine => L-Homocysteine. L-Cystathionine + H2O <=> L-Homocysteine + Ammonia + Pyruvate (R01286, EC 4.4.1.13). Catalysed by cysteine-S-conjugate beta-lyase: Metbo_1268; cysteine-S-conjugate beta-lyase: Metbo_1184.
9) L-Homocysteine => L-Methionine. 5-Methyltetrahydropteroyltri-L-glutamate + L-Homocysteine <=> Tetrahydropteroyltri-L-glutamate + L-Methionine (R04405, EC 2.1.1.14). Catalysed by 5-methyltetrahydropteroyltriglutamate--homocysteine methyltransferase: Metbo_2197.

Further reactions:
* L-Methionine => S-Adenosyl-L-methionine. Orthophosphate + Diphosphate + S-Adenosyl-L-methionine <=> ATP + L-Methionine + H2O (R00177, EC 2.5.1.6). Catalysed by S-adenosylmethionine synthetase: Metbo_0155.
* S-Methyl-5-thio-D-ribose 1-phosphate <=> S-Methyl-5-thio-D-ribulose 1-phosphate (R04420, EC 5.3.1.23). Catalysed by methylthioribose-1-phosphate isomerase: Metbo_0691.
* Methanethiol => L-Methionine. O-Acetyl-L-homoserine + Methanethiol <=> L-Methionine + Acetate (R00651, EC 2.5.1.49). Catalysed by O-acetylhomoserine (thiol)-lyase: Metbo_1212.
* 5'-Methylthioadenosine => 5'-S-Methyl-5'-thioinosine. 5'-Methylthioadenosine + H2O <=> 5'-S-Methyl-5'-thioinosine + Ammonia (R09660, EC 3.5.4.31). Catalysed by 5-methylthioadenosine/S-adenosylhomocysteine deaminase: Metbo_0014.
* 5'-S-Methyl-5'-thioinosine => S-Methyl-5-thio-D-ribose 1-phosphate. 5'-S-Methyl-5'-thioinosine + Orthophosphate <=> Hypoxanthine + S-Methyl-5-thio-D-ribose 1-phosphate (R09668, EC 2.4.2.44). Catalysed by 5'-methylthioinosine phosphorylase: Metbo_0555.
* L-Aspartate 4-semialdehyde => L-Homocysteine. Hydrogen sulfide + L-Aspartate 4-semialdehyde + 2 Reduced ferredoxin + 2 H+ <=> L-Homocysteine + H2O + 2 Oxidized ferredoxin (R12505, EC 2.8.1.16). Catalysed by L-aspartate semialdehyde sulfurtransferase: Metbo_1965; L-aspartate semialdehyde sulfurtransferase ferredoxin: Metbo_1966.
* L-Homocysteine => S-Inosyl-L-homocysteine. S-Inosyl-L-homocysteine + H2O <=> Inosine + L-Homocysteine (R12588, EC 3.13.1.9). Catalysed by S-inosyl-L-homocysteine hydrolase: Metbo_2065.
* S-Inosyl-L-homocysteine => S-Adenosyl-L-homocysteine. S-Adenosyl-L-homocysteine + H2O <=> S-Inosyl-L-homocysteine + Ammonia (R00193, EC 3.5.4.28). Catalysed by 5-methylthioadenosine/S-adenosylhomocysteine deaminase: Metbo_0014.
* L-Homoserine => O-Acetyl-L-homoserine. Acetyl-CoA + L-Homoserine <=> CoA + O-Acetyl-L-homoserine (R01776, EC 2.3.1.31). Catalysed by homoserine O-acetyltransferase/O-succinyltransferase: Metbo_1213.
* O-Acetyl-L-homoserine => L-Homocysteine. O-Acetyl-L-homoserine + Hydrogen sulfide <=> L-Homocysteine + Acetate (R01287, EC 2.5.1.49). Catalysed by O-acetylhomoserine (thiol)-lyase: Metbo_1212.
* O-Acetyl-L-homoserine => L-Homocysteine. O-Acetyl-L-homoserine + Thiosulfate + Thioredoxin + H+ <=> L-Homocysteine + Sulfite + Thioredoxin disulfide + Acetate (R02026). Catalysed by O-acetylhomoserine (thiol)-lyase: Metbo_1212.
* 2-Oxobutanoate <=> (S)-2-Aminobutanoate. (S)-2-Aminobutanoate + 2-Oxoglutarate <=> 2-Oxobutanoate + L-Glutamate (R10991, EC 2.6.1.42). Catalysed by branched-chain amino acid aminotransferase: Metbo_0098.
* (S)-2-Aminobutanoate => gamma-L-Glutamyl-L-2-aminobutyrate. ATP + L-Glutamate + (S)-2-Aminobutanoate <=> ADP + Orthophosphate + gamma-L-Glutamyl-L-2-aminobutyrate (R10993, EC 6.3.2.2). Catalysed by glutamate---cysteine ligase: Metbo_1259, Metbo_1298.
* L-Cysteine <=> Pyruvate. L-Cysteine + H2O <=> Hydrogen sulfide + Pyruvate + Ammonia (R00782, EC 4.4.1.13). Catalysed by cysteine-S-conjugate beta-lyase: Metbo_1268; cysteine-S-conjugate beta-lyase: Metbo_1184.
* 3-Sulfino-L-alanine <=> L-Alanine + Sulfur dioxide (R00863, EC 4.1.1.12). Catalysed by aspartate 4-decarboxylase: Metbo_1835.
* 3-Sulfino-L-alanine => 3-Sulfinylpyruvate. 3-Sulfino-L-alanine + 2-Oxoglutarate <=> 3-Sulfinylpyruvate + L-Glutamate (R02619, EC 2.6.1.1). Catalysed by aspartate aminotransferase: Metbo_0713.
* L-Cysteine <=> Mercaptopyruvate. L-Cysteine + 2-Oxoglutarate <=> Mercaptopyruvate + Glutamate (R00896, EC 2.6.1.1). Catalysed by aspartate aminotransferase: Metbo_0713.
* L-Cysteate <=> 3-Sulfopyruvate. L-Cysteate + 2-Oxoglutarate <=> 3-Sulfopyruvate + L-Glutamate (R02433, EC 2.6.1.1). Catalysed by aspartate aminotransferase: Metbo_0713.
* L-Cystine => Thiocysteine. L-Cystine + H2O <=> Pyruvate + Ammonia + Thiocysteine (R02408, EC 4.4.1.13). Catalysed by cysteine-S-conjugate beta-lyase: Metbo_1268; cysteine-S-conjugate beta-lyase: Metbo_1184.
* 3-Phosphonooxypyruvate <=> 3-Phospho-D-glycerate. 3-Phospho-D-glycerate + NAD+ <=> 3-Phosphonooxypyruvate + NADH + H+ (R01513, EC 1.1.1.95). Catalysed by D-3-phosphoglycerate dehydrogenase / 2-oxoglutarate reductase: Metbo_0422.
* O-Phospho-L-serine => L-Cysteine. O-Phospho-L-serine + Hydrogen sulfide <=> L-Cysteine + Orthophosphate (R07274, EC 2.5.1.47). Catalysed by cysteine synthase: Metbo_1179.
* (2R)-3-Sulfolactate <=> 3-Sulfopyruvate. (2R)-3-Sulfolactate + NAD+ <=> 3-Sulfopyruvate + NADH + H+ (R07136, EC 1.1.1.37). Catalysed by malate dehydrogenase: Metbo_0579.

Compounds on the reference map, across all species:
S-Adenosyl-L-methionine; S-Adenosyl-L-homocysteine; Pyruvate; L-Alanine; L-Aspartate; Glutathione; Sulfate; L-Serine; L-Methionine; Sulfite; L-Cysteine; 2-Oxobutanoate; L-Homocysteine; 5'-Methylthioadenosine; 3-Phospho-D-glycerate; L-Homoserine; Hydrogen sulfide; Methanethiol; L-Aspartate 4-semialdehyde; L-Cystine; L-Cysteate; 3-Sulfino-L-alanine; D-Cysteine; Mercaptopyruvate; O-Acetyl-L-serine; O-Phospho-L-serine; O-Acetyl-L-homoserine; O-Phospho-L-homoserine; O-Succinyl-L-homoserine; S-Adenosylmethioninamine; 4-Methylthio-2-oxobutanoic acid; 1-Aminocyclopropane-1-carboxylate; L-Homocystine; Thiocysteine; Dehydroalanine; L-Cystathionine; (S)-2-Aminobutanoate; L-Methionine S-oxide; 4-Phospho-L-aspartate; 5-Methylthio-D-ribose; N-Formylmethionine; 3-Phosphonooxypyruvate; S-Inosyl-L-homocysteine; S-Ribosyl-L-homocysteine; S-Methyl-5-thio-D-ribose 1-phosphate; S-Methyl-5-thio-D-ribulose 1-phosphate; Nicotianamine; Aminoacyl-L-methionine; S-Glutathionyl-L-cysteine; 3-Sulfinylpyruvate; 3-Sulfopyruvate; 3-Mercaptolactate; S-Sulfo-L-cysteine; Ethylene; 3-(Methylthio)propanoate; Sulfur dioxide; 1-Deoxy-D-xylulose 5-phosphate; HSO3-; (S)-3-Sulfolactate; (2R)-3-Sulfolactate; 1,2-Dihydroxy-5-(methylthio)pent-1-en-3-one; 2,3-Diketo-5-methylthiopentyl-1-phosphate; 2-Hydroxy-3-keto-5-methylthiopentenyl-1-phosphate; N-Acyl-L-homoserine lactone; 5'-S-Methyl-5'-thioinosine; gamma-L-Glutamyl-L-2-aminobutyrate; Ophthalmate; S-Methyl-1-thio-D-xylulose 5-phosphate

Modules complete in this genome:
* Cysteine biosynthesis, serine => cysteine (M00021)

Related pathways:
* Glycolysis / Gluconeogenesis; Alanine, aspartate and glutamate metabolism; Glycine, serine and threonine metabolism; Valine, leucine and isoleucine biosynthesis; Taurine and hypotaurine metabolism; Pyruvate metabolism; Propanoate metabolism; Pantothenate and CoA biosynthesis; Terpenoid backbone biosynthesis; Sulfur metabolism
